Organism: Oryza sativa ssp. indica
Source: MapMan bin assignment (PLAZA 5.0)

Genes assigned to this bin (3):
- OsR498G0202912200.01
- OsR498G0202911600.01
- OsR498G0202911400.01

MapMan bin: Cell cycle organisation > mitosis and meiosis > sister chromatid separation > cohesin regulator complex > component SMC3/TTN7
Identifier: 13.3.4.1.2
Parent bin: Cell cycle organisation > mitosis and meiosis > sister chromatid separation > cohesin regulator complex
